Cell cycle organisation > DNA replication > preinitiation > origin recognition complex > component ORC5
Oryza sativa Kitaake, MapMan bin assignment (PLAZA 5.0)

Identifier: 13.2.1.1.5
Parent bin: Cell cycle organisation > DNA replication > preinitiation > origin recognition complex

Genes assigned to this bin (1):
- OsKitaake03g346300
